GMP biosynthesis via salvage pathway in Klebsiella pneumoniae subsp. pneumoniae MGH 78578

Class: Purine metabolism. Proteins placed by automatic annotation (unreviewed entries).

Member: inosine kinase (EC 2.7.1.73). Genes: gsk (KPN_00458, A6T5N8)
  inosine + ATP = IMP + ADP + H(+) [RHEA:21140]
  guanosine + ATP = GMP + ADP + H(+) [RHEA:27710]
